DNA replication in Caenimonas sedimenti

Class: Genetic information processing. Proteins placed by automatic annotation (unreviewed entries).

Member: ribonucleoside-diphosphate reductase (EC 1.17.4.1). Genes: FN976_24645 (A0A562ZHM5), FN976_24640 (A0A562ZHP1)
  a 2'-deoxyribonucleoside 5'-diphosphate + [thioredoxin]-disulfide + H2O = a ribonucleoside 5'-diphosphate + [thioredoxin]-dithiol [RHEA:23252]
